Organism: Triticum urartu

Inferred computationally, by protein orthology, from the curated rice pathway; names of forms and residue numbers follow that pathway's proteins.

Steps (the source gives no order; links and order are inferred where one step's product is used by another):

1. aspartate kinase plastidic
Inputs: L-Asp + ATP
Outputs: 4-Phospho-L-aspartate + ADP
Takes place in: plastid stroma
Catalysed by: aspartate kinase, aspartate kinase activity (EC 2.7.2.4)
Where:
  L-Asp = L-aspartate(1-)
  4-Phospho-L-aspartate = 4-phospho-L-aspartic acid
  aspartate kinase = any of LOC125553152, LOC125545829, LOC125508986
Followed by: step 2

2. aspartate-semialdehyde dehydrogenase plastidic
Inputs: 4-Phospho-L-aspartate + NADPH + H+
Outputs: L-Aspartate 4-semialdehyde + NADP+ + Pi
Takes place in: plastid stroma
Catalysed by: LOC125510667, aspartate-semialdehyde dehydrogenase (NADP+) activity (EC 1.2.1.11)
Where:
  L-Aspartate 4-semialdehyde = L-aspartic 4-semialdehyde
Follows, from another pathway: aspartate kinase
Followed by: step 3

3. dihydrodipicolinate synthase plastidic
Inputs: L-Aspartate 4-semialdehyde + PYR
Outputs: 2,3-Dihydrodipicolinate + 2 H2O
Takes place in: plastid stroma
Catalysed by: Homologues of dihydrodipicolinate synthase (LOC_OS04G18200.1), amine-lyase activity (EC 4.3.3)
Where:
  PYR = pyruvate
  2,3-Dihydrodipicolinate = (S)-2,3-dihydrodipicolinic acid
  Homologues of dihydrodipicolinate synthase (LOC_OS04G18200.1) = any of LOC125540035, LOC125539308
Followed by: step 4

4. dihydrodipicolinate reductase plastidic
Inputs: 2,3-Dihydrodipicolinate + H+ + NAD(P)H
Outputs: L-2,3,4,5-Tetrahydrodipicolinate + NAD(P)+
Takes place in: plastid stroma
Catalysed by: dihydrodipicolinate reductase, 4-hydroxy-tetrahydrodipicolinate reductase activity (EC 1.17.1.8)
Where:
  NAD(P)H = any of NADH, NADPH
  L-2,3,4,5-Tetrahydrodipicolinate = (S)-2,3,4,5-tetrahydrodipicolinate(2-)
  NAD(P)+ = any of NAD+, NADP+
  dihydrodipicolinate reductase = any of TuG1812G0100001216.01, CRR1, TuG1812S0001192900.01
Follows, from another pathway: dihydrodipicolinate synthase
Followed by: step 5

5. diaminopimelate aminotransferase plastidic
Inputs: L-2,3,4,5-Tetrahydrodipicolinate + L-Glu + H2O
Outputs: LL-2,6-Diaminopimelate + 2OG
Takes place in: plastid stroma
Catalysed by: diaminopimelate aminotransferase, transaminase activity (EC 2.6.1)
Where:
  L-Glu = L-glutamate(1-)
  LL-2,6-Diaminopimelate = LL-2,6-diaminopimelic acid
  2OG = 2-oxoglutarate(2-)
  diaminopimelate aminotransferase = any of LOC125552596, Homologues of diaminopimelate aminotransferase (LOC_Os03g18810)
  Homologues of diaminopimelate aminotransferase (LOC_Os03g18810) = any of TuG1812G0700004990.01, LOC125551944
Follows, from another pathway: dihydrodipicolinate reductase

6. diaminopimelate decarboxylase plastidic
Inputs: H+ + meso-diaminopimelate
Outputs: CO2 + L-Lys
Takes place in: plastid stroma
Catalysed by: LOC125515240, diaminopimelate decarboxylase activity (EC 4.1.1.20)
Where:
  meso-diaminopimelate = meso-2,6-diaminopimelic acid
  L-Lys = L-lysinium(1+)

Members (13): CRR1, LOC125508986, LOC125510667, LOC125515240, LOC125539308, LOC125540035, LOC125545829, LOC125551944, LOC125552596, LOC125553152, TuG1812G0100001216.01, TuG1812G0700004990.01, TuG1812S0001192900.01

These steps make up the pathway: Lysine biosynthesis VI
Plant Reactome R-TUR-1119419; GO: obsolete L-lysine biosynthetic process via diaminopimelate (GO:0009089)

Parent pathway: Amino acid biosynthesis